Nucleotides in Shewanella oneidensis MR 1
Subsystem of EMBL GEMs Shewanella oneidensis MR 1, a genome-scale metabolic model of Shewanella oneidensis MR 1. It holds 3 reactions and 3 genes.
The model file names no subsystems; reactions are grouped by the subsystem or pathway that their identifiers have in BiGG, VMH, KEGG or MetaCyc, so a group may be only a fragment of its pathway.

reaction | equation | compartment | EC | gene rule | PMID
Adenylate kinase | CMP + CTP ⇌ 2 CDP | cytosol | - | NP_717624.1 | -
Adenylate kinase | CTP + DCMP ⇌ CDP + DCDP | cytosol | - | NP_717624.1 | -
Sulfate adenylyltransferase | ATP + H+ + Sulfate → Adenosine 5'-phosphosulfate + Diphosphate | cytosol | 2.7.7.4 | NP_719266.2 and NP_719267.1 | -

Genes: NP_717624.1, NP_719266.2, NP_719267.1